Organism: Metarhizium hybridum. Proteins placed by automatic annotation (unreviewed entries).

Member: glutathione gamma-glutamate hydrolase (EC 3.4.19.13); gamma-glutamyltransferase (EC 2.3.2.2). Genes: MAN_03649 (A0A0B4FEA5), MAN_01421 (A0A0B4FVS3)
  an S-substituted glutathione + H2O = an S-substituted L-cysteinylglycine + L-glutamate [RHEA:59468]
  glutathione + H2O = L-cysteinylglycine + L-glutamate [RHEA:28807]
  an N-terminal (5-L-glutamyl)-[peptide] + an alpha-amino acid = 5-L-glutamyl amino acid + an N-terminal L-alpha-aminoacyl-[peptide] [RHEA:23904]

Pathway: glutathione metabolism (sulfur metabolism) in Metarhizium hybridum.
